Scgb3a1
Organism: Mus musculus (translated from human by orthology)
Identifier: Q920D7
Protein name: Secretoglobin family 3A member 1

Regulation collected from pathway and interaction resources:
1. Stat1 represses transcription of Scgb3a1 [ExTRI, NTNU.Curated; PMID 16237061, 19135978]